# Methane metabolism - Dickeya parazeae
KEGG pathway ddc00680
Organism: Dickeya parazeae (Prokaryotes > Bacteria > Enterobacteria > Dickeya)
The steps and any description are KEGG's general ones. This genome's genes are matched to them by orthology.
Class: Metabolism > Energy metabolism

Methane is metabolized principally by methanotrophs and methanogens in the global carbon cycle. Methanotrophs consume methane as the only source of carbon, while methanogens produce methane as a metabolic byproduct. Methylotrophs, which are microorganisms that can obtain energy for growth by oxidizing one-carbon compounds, such as methanol and methane, are situated between methanotrophs and methanogens. Methanogens can obtain energy for growth by converting a limited number of substrates to methane under anaerobic conditions. Three types of methanogenic pathways are known: CO2 to methane, methanol to methane, and acetate to methane. Methanogens use 2-mercaptoethanesulfonate (CoM; coenzyme M) as the terminal methyl carrier in methanogenesis and have four enzymes for CoM biosynthesis. Coenzyme B-Coenzyme M heterodisulfide reductase (Hdr), requiring for the final reaction steps of methanogenic pathway, is divided into two types: cytoplasmic HdrABC in most methanogens and membrane-bound HdrED in Methanosarcina species. In methanotrophs and methyltrophs methane is oxidized to form formaldehyde, which is at the diverging point for further oxidation to CO2 for energy source and assimilation for biosynthesis. There are three pathways that convert formaldehyde to C2 or C3 compounds: serine pathway, ribulose monophosphate pathway, and xylulose monophosphate pathway. The first two pathways are found in prokaryotes and the third is found in yeast. As a special case of methylotrophs, various amines can be used as carbon sources in trimethylamine metabolism.

[Serine biosynthesis, glycerate-3P => serine (module M00020, complete in this genome)]
1) 3-Phospho-D-glycerate => 3-Phosphonooxypyruvate. 3-Phospho-D-glycerate + NAD+ <=> 3-Phosphonooxypyruvate + NADH + H+ (R01513, EC 1.1.1.95). Catalysed by D-3-phosphoglycerate dehydrogenase / 2-oxoglutarate reductase: Dd586_0910, Dd586_3616.
2) 3-Phosphonooxypyruvate => O-Phospho-L-serine. O-Phospho-L-serine + 2-Oxoglutarate <=> 3-Phosphonooxypyruvate + L-Glutamate (R04173, EC 2.6.1.52). Catalysed by phosphoserine aminotransferase: Dd586_0021, Dd586_2282.
3) O-Phospho-L-serine => L-Serine. O-Phospho-L-serine + H2O <=> L-Serine + Orthophosphate (R00582, EC 3.1.3.3). Catalysed by phosphoserine phosphatase: Dd586_0487.

[Formaldehyde assimilation, xylulose monophosphate pathway (module M00344, partly present)]
1) Formaldehyde => Glycerone. Reaction R01440. No gene is listed for this step.
2) Glycerone => Glycerone phosphate. Reaction R01011. No gene is listed for this step.
3) Glycerone phosphate <=> D-Fructose 1,6-bisphosphate. D-Fructose 1,6-bisphosphate <=> Glycerone phosphate + D-Glyceraldehyde 3-phosphate (R01068, EC 4.1.2.13). Catalysed by fructose-bisphosphate aldolase, class II: Dd586_3622.
4) D-Fructose 1,6-bisphosphate => D-Fructose 6-phosphate. D-Fructose 1,6-bisphosphate + H2O <=> D-Fructose 6-phosphate + Orthophosphate (R00762, EC 3.1.3.11). Catalysed by fructose-1,6-bisphosphatase II: Dd586_3946; fructose-1,6-bisphosphatase I: Dd586_3636.

[Further reactions]
  Glycine => L-Serine. 5,10-Methylenetetrahydrofolate + Glycine + H2O <=> Tetrahydrofolate + L-Serine (R00945, EC 2.1.2.1). Catalysed by glycine hydroxymethyltransferase: Dd586_3081.
  2-Phospho-D-glycerate <=> Phosphoenolpyruvate. 2-Phospho-D-glycerate <=> Phosphoenolpyruvate + H2O (R00658, EC 4.2.1.11). Catalysed by enolase 1/2/3: Dd586_3325.
  Phosphoenolpyruvate => Oxaloacetate. Orthophosphate + Oxaloacetate <=> H2O + Phosphoenolpyruvate + CO2 (R00345, EC 4.1.1.31). Catalysed by phosphoenolpyruvate carboxylase: Dd586_0182.
  Oxaloacetate => (S)-Malate. (S)-Malate + NAD+ <=> Oxaloacetate + NADH + H+ (R00342, EC 1.1.1.37). Catalysed by malate dehydrogenase: Dd586_0581.
  Acetate <=> Acetyl phosphate. ATP + Acetate <=> ADP + Acetyl phosphate (R00315, EC 2.7.2.1). Catalysed by acetate kinase: Dd586_2756.
  Acetyl phosphate <=> Acetyl-CoA. Acetyl-CoA + Orthophosphate <=> CoA + Acetyl phosphate (R00230, EC 2.3.1.8). Catalysed by phosphate acetyltransferase: Dd586_2757.
  Acetate <=> Acetyl-CoA. ATP + Acetate + CoA <=> AMP + Diphosphate + Acetyl-CoA (R00235, EC 6.2.1.1). Catalysed by acetyl-CoA synthetase: Dd586_0684.
  (2R)-3-Sulfolactate => 3-Sulfopyruvate. (2R)-3-Sulfolactate + NAD+ <=> 3-Sulfopyruvate + NADH + H+ (R07136, EC 1.1.1.37). Catalysed by malate dehydrogenase: Dd586_0581.
  D-Fructose 6-phosphate => D-Fructose 1,6-bisphosphate. ATP + D-Fructose 6-phosphate <=> ADP + D-Fructose 1,6-bisphosphate (R00756, EC 2.7.1.11). Catalysed by 6-phosphofructokinase 1: Dd586_3987.
  L-Serine => 5,10-Methylenetetrahydromethanopterin. L-Serine + 5,6,7,8-Tetrahydromethanopterin <=> 5,10-Methylenetetrahydromethanopterin + Glycine + H2O (R09099, EC 2.1.2.1). Catalysed by glycine hydroxymethyltransferase: Dd586_3081.
  2-Phospho-D-glycerate <=> 3-Phospho-D-glycerate (R01518, EC 5.4.2.11). Catalysed by 2,3-bisphosphoglycerate-dependent phosphoglycerate mutase: Dd586_1207; 2,3-bisphosphoglycerate-dependent phosphoglycerate mutase: Dd586_3608.
  Formate => CO2. Formate + NAD+ <=> H+ + CO2 + NADH (R00519, EC 1.17.1.9). Catalysed by formate dehydrogenase major subunit: Dd586_2718; formate dehydrogenase iron-sulfur subunit: Dd586_2717; formate dehydrogenase subunit gamma: Dd586_2716.
  CO2 => Formate. CO2 + Hydrogen <=> Formate (R12754, EC 1.17.98.5). Catalysed by formate dehydrogenase (hydrogenase) / hydrogen-dependent carbon dioxide reductase: Dd586_2628.
  Pyruvate => Phosphoenolpyruvate. ATP + Pyruvate + H2O <=> AMP + Phosphoenolpyruvate + Orthophosphate (R00199, EC 2.7.9.2). Catalysed by pyruvate, water dikinase: Dd586_1650.
  S-(Hydroxymethyl)glutathione => S-Formylglutathione. S-(Hydroxymethyl)glutathione + NAD+ <=> S-Formylglutathione + NADH + H+ (R06983, EC 1.1.1.284). Catalysed by S-(hydroxymethyl)glutathione dehydrogenase / alcohol dehydrogenase: Dd586_2347.
  S-Formylglutathione => Formate. S-Formylglutathione + H2O <=> Formate + Glutathione (R00527, EC 3.1.2.12). Catalysed by S-formylglutathione hydrolase: Dd586_2348.

[Compounds on the reference map, across all species]
CO2; Pyruvate; Acetyl-CoA; Acetate; Oxaloacetate; Glycine; Glyoxylate; Formate; L-Serine; Formaldehyde; Phosphoenolpyruvate; L-Tyrosine; D-Fructose 6-phosphate; Tetrahydrofolate; Glycerone phosphate; D-Glyceraldehyde 3-phosphate; Methanol; 5,10-Methylenetetrahydrofolate; (S)-Malate; Hydroxypyruvate; Glycerone; 3-Phospho-D-glycerate; D-Ribulose 5-phosphate; Methylamine; Acetyl phosphate; D-Xylulose 5-phosphate; CO; D-Glycerate; 2-Oxoadipate; D-Fructose 1,6-bisphosphate; Tyramine; Dimethylamine; Trimethylamine; Sulfoacetaldehyde; 2-Phospho-D-glycerate; Methanofuran; Coenzyme F420; Formylmethanofuran; O-Phospho-L-serine; S-Formylglutathione; N-Methyl-L-glutamate; Reduced coenzyme F420; Trimethylamine N-oxide; 5,6,7,8-Tetrahydromethanopterin; 5-Formyl-5,6,7,8-tetrahydromethanopterin; Methane; 3-Phosphonooxypyruvate; Coenzyme M; 2-(Methylthio)ethanesulfonate; 5,10-Methenyltetrahydromethanopterin; L-Malyl-CoA; 5,10-Methylenetetrahydromethanopterin; 5-Methyl-5,6,7,8-tetrahydromethanopterin; Coenzyme B; 5-Amino-6-(1-D-ribitylamino)uracil; Coenzyme M 7-mercaptoheptanoylthreonine-phosphate heterodisulfide; 3-Sulfopyruvate; D-arabino-Hex-3-ulose 6-phosphate; (2R)-O-Phospho-3-sulfolactate; (2R)-3-Sulfolactate; S-(Hydroxymethyl)glutathione; (R)-(Homo)2-citrate; 2-Oxopimelate; 2-Oxosuberate; 7-Oxoheptanoic acid; 7-Mercaptoheptanoic acid; 7-Mercaptoheptanoylthreonine; (-)-threo-Iso(homo)2-citrate; (R)-(Homo)3-citrate; (-)-threo-Iso(homo)3-citrate; 5-Methyl-H4SPT; Tetrahydrosarcinapterin; Coenzyme F420-3; Coenzyme F420-1; Coenzyme F420-0; 7,8-Didemethyl-8-hydroxy-5-deazariboflavin; (2S)-Lactyl-2-diphospho-5'-guanosine; (2S)-2-Phospholactate; cis-(Homo)2-aconitate; cis-(Homo)3-aconitate; gamma-Glutamyltyramine; (5-Formylfuran-3-yl)methyl phosphate; [5-(Aminomethyl)furan-3-yl]methyl phosphate; [5-(Aminomethyl)furan-3-yl]methyl diphosphate; (4-{4-[2-(gamma-L-Glutamylamino)ethyl]phenoxymethyl}furan-2-yl)methanamine; 5-Amino-5-(4-hydroxybenzyl)-6-(D-ribitylimino)-5,6-dihydrouracil; Dehydro coenzyme F420-0; Enolpyruvoyl-2-diphospho-5'-guanosine

[Modules complete in this genome]
  Serine biosynthesis, glycerate-3P => serine (M00020)

[Related pathways]
  Glycolysis / Gluconeogenesis; Pentose phosphate pathway; Glycine, serine and threonine metabolism; Lysine biosynthesis; Glyoxylate and dicarboxylate metabolism; Other carbon fixation pathways; Riboflavin metabolism; Folate biosynthesis; Nitrogen metabolism; Sulfur metabolism
